Organism: Rattus norvegicus (translated from human by orthology)
Evidence: text mining, prediction, high-throughput screens or automatic expansion of pathway diagrams; not curated as such by hand

Text-mined or predicted regulation:
1. Transcription factors without a cited paper, each regulates transcription of [this gene product]: A0A8I5ZMQ8 [PAZAR, DoRothEA confidence D]; Mbd2 [ReMap, DoRothEA confidence D]

Target: A6KAA0
Identifier: A6KAA0